Gluconeogenesis in Pantoea cypripedii

Class: Carbohydrate biosynthesis. Proteins placed by automatic annotation (unreviewed entries).

Member: pyruvate, water dikinase (EC 2.7.9.2). Genes: HA50_08595 (A0A1X1EU58)
  pyruvate + ATP + H2O = phosphoenolpyruvate + AMP + phosphate + 2 H(+) [RHEA:11364]
Member: glucose-6-phosphate isomerase (EC 5.3.1.9). Genes: pgi (HA50_00985, A0A1X1F060)
  alpha-D-glucose 6-phosphate = beta-D-fructose 6-phosphate [RHEA:11816]
Member: triose-phosphate isomerase (EC 5.3.1.1). Genes: HA50_25555 (A0A1X1EMB3), tpiA (HA50_19940, A0A1X1F033)
  D-glyceraldehyde 3-phosphate = dihydroxyacetone phosphate [RHEA:18585]
Member: phosphoenolpyruvate carboxykinase (ATP) (EC 4.1.1.49). Genes: pckA (HA50_02075, A0A1X1EQQ0), pckA (HA50_19060, A0A1X1EZQ1)
  oxaloacetate + ATP = phosphoenolpyruvate + ADP + CO2 [RHEA:18617]
